Organism: Oryza brachyantha
Source: MapMan bin assignment (PLAZA 5.0)

Genes assigned to this bin (1):
- OB08G29970

MapMan bin: Photosynthesis > photophosphorylation > photosystem II > assembly > HCF244-OHP assembly factor complex > scaffold component HCF244
Identifier: 1.1.1.3.7.1
Parent bin: Photosynthesis > photophosphorylation > photosystem II > assembly > HCF244-OHP assembly factor complex
